EMBL GEMs Paenibacillus rhizosphaerae FSL R5 0378: Transport, Outer Membrane Porin
Organism: Paenibacillus rhizosphaerae FSL R5 0378
83 reactions and 2 genes.
The model file names no subsystems; reactions are grouped by the subsystem or pathway that their identifiers have in BiGG, VMH, KEGG or MetaCyc, so a group may be only a fragment of its pathway.

1. 23cAMP transport via diffusion (extracellular to periplasm)
   2',3'-Cyclic AMP [extracellular space] <-> 2',3'-Cyclic AMP [periplasm]

2. 23cCMP transport via diffusion (extracellular to periplasm)
   2',3'-Cyclic CMP [extracellular space] <-> 2',3'-Cyclic CMP [periplasm]

3. 23cGMP transport via diffusion (extracellular to periplasm)
   2',3'-Cyclic GMP [extracellular space] <-> 2',3'-Cyclic GMP [periplasm]

4. 23cUMP transport via diffusion (extracellular to periplasm)
   2',3'-Cyclic UMP [extracellular space] <-> 2',3'-Cyclic UMP [periplasm]

5. LalaDgluMdap (tripeptide) transport via diffusion (extracellular to periplasm)
   L-alanine-D-glutamate-meso-2,6-diaminoheptanedioate [extracellular space] <-> L-alanine-D-glutamate-meso-2,6-diaminoheptanedioate [periplasm]

6. N-Acetyl-D-glucosamine transport via diffusion (extracellular to periplasm)
   N-Acetyl-D-glucosamine [extracellular space] <-> N-Acetyl-D-glucosamine [periplasm]

7. Acetate transport via diffusion (extracellular to periplasm)
   Acetate [extracellular space] <-> Acetate [periplasm]
   Genes: WP_076176934.1

8. Adenine transport via diffusion (extracellular to periplasm)
   Adenine [extracellular space] <-> Adenine [periplasm]

9. GlcNAc-anhMurNAc transport via diffusion (extracellular to periplasm)
   N-Acetyl-D-glucosamine(anhydrous)N-Acetylmuramic acid [extracellular space] <-> N-Acetyl-D-glucosamine(anhydrous)N-Acetylmuramic acid [periplasm]

10. L-arginine transport via diffusion (extracellular to periplasm)
   L-Arginine [extracellular space] <-> L-Arginine [periplasm]

11. L-asparagine transport via diffusion (extracellular to periplasm)
   L-Asparagine [extracellular space] <-> L-Asparagine [periplasm]

12. L-aspartate transport via diffusion (extracellular to periplasm)
   L-Aspartate [extracellular space] <-> L-Aspartate [periplasm]

13. Butanesulfonate transport via diffusion (extracellular to periplasm)
   Butanesulfonate [extracellular space] <-> Butanesulfonate [periplasm]
   Genes: WP_076176934.1

14. Butyrate transport via diffusion (extracellular to periplasm)
   Butyrate (n-C4:0) [extracellular space] <-> Butyrate (n-C4:0) [periplasm]
   Genes: WP_076176934.1

15. Calcium (Ca+2) transport via diffusion (extracellular to periplasm), EC 3.6.3.8
   Calcium [extracellular space] <-> Calcium [periplasm]
   Genes: WP_076176934.1

16. Cadmium (Cd+2) transport via diffusion (extracellular to periplasm)
   Cadmium [extracellular space] <-> Cadmium [periplasm]
   Genes: WP_076176934.1

17. L-Cysteinylglycine transport via diffusion (extracellular to periplasm)
   Cys-Gly [extracellular space] <-> Cys-Gly [periplasm]

18. Chitobiose transport via diffusion (extracellular to periplasm)
   N,N'-diacetylchitobiose [extracellular space] <-> N,N'-diacetylchitobiose [periplasm]

19. Chloride (Cl-1) transport via diffusion (extracellular to periplasm)
   Chloride [extracellular space] <-> Chloride [periplasm]
   Genes: WP_076176934.1

20. CO2 transport via diffusion (extracellular to periplasm)
   CO2 [extracellular space] <-> CO2 [periplasm]
   Genes: WP_076176934.1

21. Cobalt (Co+2) transport via diffusion (extracellular to periplasm)
   Co2+ [extracellular space] <-> Co2+ [periplasm]
   Genes: WP_076176934.1

22. L-carnitine transport via diffusion (extracellular to periplasm)
   L-Carnitine [extracellular space] <-> L-Carnitine [periplasm]

23. Copper (Cu+2) transport via diffusion (extracellular to periplasm)
   Cu2+ [extracellular space] <-> Cu2+ [periplasm]
   Genes: WP_076176934.1

24. Copper (Cu+1) transport via diffusion (extracellular to periplasm)
   Cu+ [extracellular space] <-> Cu+ [periplasm]
   Genes: WP_076176934.1

25. Cytidine transport via diffusion (extracellular to periplasm)
   Cytidine [extracellular space] <-> Cytidine [periplasm]

26. D-arabinose transport via diffusion (extracellular to periplasm)
   D Arabinose [extracellular space] <-> D Arabinose [periplasm]
   Genes: WP_076170660.1

27. 2-dehydro-3-deoxy-D-gluconate transport via diffusion (extracellular to periplasm)
   2-Dehydro-3-deoxy-D-gluconate [extracellular space] <-> 2-Dehydro-3-deoxy-D-gluconate [periplasm]

28. Ethanesulfonate transport via diffusion (extracellular to periplasm)
   Ethanesulfonate [extracellular space] <-> Ethanesulfonate [periplasm]
   Genes: WP_076176934.1

29. Ethanol transport via diffusion (extracellular to periplasm)
   Ethanol [extracellular space] <-> Ethanol [periplasm]
   Genes: WP_076176934.1

30. Iron (II) transport via diffusion (extracellular to periplasm)
   Fe2+ [extracellular space] <-> Fe2+ [periplasm]
   Genes: WP_076176934.1

31. Iron (III) transport via diffusion (extracellular to periplasm)
   Fe3+ [extracellular space] <-> Fe3+ [periplasm]
   Genes: WP_076176934.1

32. Formate transport via diffusion (extracellular to periplasm)
   Formate [extracellular space] <-> Formate [periplasm]
   Genes: WP_076176934.1

33. Fructoselysine transporter via diffusion (extracellular)
   Fructoselysine [extracellular space] <-> Fructoselysine [periplasm]

34. Glycero-3-phosphocholine transport via diffusion (extracellular to periplasm)
   Sn-Glycero-3-phosphocholine [extracellular space] <-> Sn-Glycero-3-phosphocholine [periplasm]

35. D-galacturonate transport via diffusion (extracellular to periplasm)
   D-Galacturonate [extracellular space] <-> D-Galacturonate [periplasm]
   Genes: WP_076176934.1

36. D-glucuronat transport via diffusion (extracellular to periplasm)
   D-Glucuronate [extracellular space] <-> D-Glucuronate [periplasm]
   Genes: WP_076176934.1

37. L-glutamine transport via diffusion (extracellular to periplasm)
   L-Glutamine [extracellular space] <-> L-Glutamine [periplasm]

38. L-glutamate transport via diffusion (extracellular to periplasm)
   L-Glutamate [extracellular space] <-> L-Glutamate [periplasm]

39. Glycine betaine transport via diffusion (extracellular to periplasm)
   Glycine betaine [extracellular space] <-> Glycine betaine [periplasm]

40. Glycerol transport via diffusion (extracellular to periplasm)
   Glycerol [extracellular space] <-> Glycerol [periplasm]
   Genes: WP_076176934.1

41. Guanosine transport via diffusion (extracellular to periplasm)
   Guanosine [extracellular space] <-> Guanosine [periplasm]

42. H2O transport via diffusion (extracellular to periplasm)
   H2O [extracellular space] <-> H2O [periplasm]
   Genes: WP_076176934.1 (can also be spontaneous)

43. Hydrogen transport via diffusion (extracellular to periplasm)
   H2 [extracellular space] <-> H2 [periplasm]
   Genes: WP_076176934.1

44. Proton transport via diffusion (extracellular to periplasm)
   H+ [extracellular space] <-> H+ [periplasm]
   Genes: WP_076176934.1

45. Hexanoate transport via diffusion (extracellular to periplasm)
   Hexanoate (n-C6:0) [extracellular space] <-> Hexanoate (n-C6:0) [periplasm]

46. Hypoxanthine transport via diffusion (extracellular to periplasm)
   Hypoxanthine [extracellular space] <-> Hypoxanthine [periplasm]
   Genes: WP_076176934.1

47. L-isoleucine transport via diffusion (extracellular to periplasm)
   L-Isoleucine [extracellular space] <-> L-Isoleucine [periplasm]
   Genes: WP_076176934.1

48. Isethionate transport via diffusion (extracellular to periplasm)
   Isethionic acid [extracellular space] <-> Isethionic acid [periplasm]
   Genes: WP_076176934.1

49. Potassium transport via diffusion (extracellular to periplasm)
   Potassium [extracellular space] <-> Potassium [periplasm]
   Genes: WP_076176934.1

50. L-leucine transport via diffusion (extracellular to periplasm)
   L-Leucine [extracellular space] <-> L-Leucine [periplasm]
   Genes: WP_076176934.1

51. L-lysine transport via diffusion (extracellular to periplasm)
   L-Lysine [extracellular space] <-> L-Lysine [periplasm]
   Genes: WP_076176934.1

52. Methanol transport via diffusion (extracellular to periplasm)
   Methanol [extracellular space] <-> Methanol [periplasm]
   Genes: WP_076176934.1

53. Magnesium (Mg+2) transport via diffusion (extracellular to periplasm)
   Magnesium [extracellular space] <-> Magnesium [periplasm]
   Genes: WP_076176934.1

54. Manganese (Mn+2) transport via diffusion (extracellular to periplasm)
   Mn2+ [extracellular space] <-> Mn2+ [periplasm]
   Genes: WP_076176934.1

55. Molybdate transport via diffusion (extracellular to periplasm)
   Molybdate [extracellular space] <-> Molybdate [periplasm]
   Genes: WP_076176934.1

56. Methanesulfonate transport via diffusion (extracellular to periplasm)
   Methanesulfonate [extracellular space] <-> Methanesulfonate [periplasm]
   Genes: WP_076176934.1

57. Sodium transport via diffusion (extracellular to periplasm)
   Sodium [extracellular space] <-> Sodium [periplasm]
   Genes: WP_076176934.1

58. Ammonia transport via diffusion (extracellular to periplasm)
   Ammonium [extracellular space] <-> Ammonium [periplasm]
   Genes: WP_076176934.1 (can also be spontaneous)

59. Nickel transport via diffusion (extracellular to periplasm)
   Nickel [extracellular space] <-> Nickel [periplasm]
   Genes: WP_076176934.1

60. Nitrite transport via diffusion (extracellular to periplasm)
   Nitrite [extracellular space] <-> Nitrite [periplasm]
   Genes: WP_076176934.1

61. Nitrate transport via diffusion (extracellular to periplasm)
   Nitrate [extracellular space] <-> Nitrate [periplasm]
   Genes: WP_076176934.1

62. Octanoate transport via diffusion (extracellular to periplasm)
   Octanoate (n-C8:0) [extracellular space] <-> Octanoate (n-C8:0) [periplasm]

63. Phosphate transport via diffusion (extracellular to periplasm)
   Phosphate [extracellular space] <-> Phosphate [periplasm]
   Genes: WP_076176934.1

64. Propionate transport via diffusion
   Propionate (n-C3:0) [extracellular space] <-> Propionate (n-C3:0) [periplasm]
   Genes: WP_076176934.1

65. 3-phenylpropionate transport via diffusion (extracellular to periplasm)
   Phenylpropanoate [extracellular space] <-> Phenylpropanoate [periplasm]

66. L-Prolinylglycine transport via diffusion (extracellular to periplasm)
   L-Prolinylglycine [extracellular space] <-> L-Prolinylglycine [periplasm]

67. Psicoselysine transporter via diffusion (extracellular)
   Psicoselysine [extracellular space] <-> Psicoselysine [periplasm]

68. Putrescine transport via diffusion (extracellular to periplasm)
   Putrescine [extracellular space] <-> Putrescine [periplasm]

69. Pyruvate transport via diffusion (extracellular to periplasm)
   Pyruvate [extracellular space] <-> Pyruvate [periplasm]
   Genes: WP_076176934.1

70. Raffinose transport transport via diffusion extracellular to periplasm
   Raffinose [extracellular space] <-> Raffinose [periplasm]
   Genes: WP_076170660.1

71. Ribose transport via diffusion (extracellular to periplasm)
   D-Ribose [extracellular space] <-> D-Ribose [periplasm]

72. Sulfite transport via diffusion (extracellular to periplasm)
   Sulfite [extracellular space] <-> Sulfite [periplasm]
   Genes: WP_076176934.1

73. Sulfate transport via diffusion (extracellular to periplasm)
   Sulfate [extracellular space] <-> Sulfate [periplasm]
   Genes: WP_076176934.1

74. Spermidine transport via diffusion (extracellular to periplasm)
   Spermidine [extracellular space] <-> Spermidine [periplasm]

75. Sucrose transport transport via diffusion (extracellular to periplasm)
   Sucrose [extracellular space] <-> Sucrose [periplasm]

76. Sulfoaceate transport via diffusion (extracellular to periplasm)
   Sulfoacetate [extracellular space] <-> Sulfoacetate [periplasm]
   Genes: WP_076176934.1

77. Thiosulfate transport via diffusion (extracellular to periplasm)
   Thiosulfate [extracellular space] <-> Thiosulfate [periplasm]
   Genes: WP_076176934.1

78. UMP transport via diffusion (extracellular to periplasm)
   UMP [extracellular space] <-> UMP [periplasm]

79. Uracil transport via diffusion (extracellular to periplasm)
   Uracil [extracellular space] <-> Uracil [periplasm]

80. L-valine transport via diffusion (extracellular to periplasm)
   L-Valine [extracellular space] <-> L-Valine [periplasm]
   Genes: WP_076176934.1

81. D-xylose transport via diffusion (extracellular to periplasm)
   D-Xylose [extracellular space] <-> D-Xylose [periplasm]

82. L-xylulose transport via diffusion (extracellular to periplasm)
   L-Xylulose [extracellular space] <-> L-Xylulose [periplasm]

83. Zinc (Zn+2) transport via diffusion (extracellular to periplasm)
   Zinc [extracellular space] <-> Zinc [periplasm]
   Genes: WP_076176934.1